7-cyano-7-deazaguanine biosynthesis in Aurantiacibacter aquimixticola

Class: Purine metabolism. Proteins placed by automatic annotation (unreviewed entries).

Member: 7-carboxy-7-deazaguanine synthase (EC 4.3.99.3). Genes: queE (D6201_06625, A0A419RTG8)
  6-carboxy-5,6,7,8-tetrahydropterin + H(+) = 7-carboxy-7-carbaguanine + NH4(+) [RHEA:27974]
Member: 7-cyano-7-deazaguanine synthase (EC 6.3.4.20). Genes: queC (D6201_10235, A0A419RV74)
  7-carboxy-7-carbaguanine + NH4(+) + 2 ATP = 7-cyano-7-carbaguanine + 2 AMP + 2 diphosphate + 2 H(+) [RHEA:27982]
